# Lysine degradation - Torulaspora globosa
KEGG pathway tgb00310
Organism: Torulaspora globosa (Eukaryotes > Fungi > Ascomycetes > Saccharomycetes)
Derived from the reference map by orthology, which does not show that the pathway is active here.
Class: Metabolism > Amino acid metabolism

## Reactions
- 5-Oxopentanoate <=> Glutarate. 5-Oxopentanoate + NAD+ + H2O <=> Glutarate + NADH + H+ (R02401, EC 1.2.1.20). Catalysed by succinate-semialdehyde dehydrogenase / glutarate-semialdehyde dehydrogenase: HG536_0D02400, HG536_0G03020.
- Acetoacetyl-CoA => Acetyl-CoA. 2 Acetyl-CoA <=> CoA + Acetoacetyl-CoA (R00238, EC 2.3.1.9). Catalysed by acetyl-CoA C-acetyltransferase: HG536_0H01610.
- [Dihydrolipoyllysine-residue succinyltransferase] S-glutaryldihydrolipoyllysine => Glutaryl-CoA. Glutaryl-CoA + Enzyme N6-(dihydrolipoyl)lysine <=> CoA + [Dihydrolipoyllysine-residue succinyltransferase] S-glutaryldihydrolipoyllysine (R02571, EC 2.3.1.61). Catalysed by 2-oxoglutarate dehydrogenase E2 component (dihydrolipoamide succinyltransferase): HG536_0C01270.
- Enzyme N6-(dihydrolipoyl)lysine => Enzyme N6-(lipoyl)lysine. Enzyme N6-(dihydrolipoyl)lysine + NAD+ <=> Enzyme N6-(lipoyl)lysine + NADH + H+ (R07618, EC 1.8.1.4). Catalysed by dihydrolipoyl dehydrogenase: HG536_0B06450.
- L-Lysine => N6-(L-1,3-Dicarboxypropyl)-L-lysine. N6-(L-1,3-Dicarboxypropyl)-L-lysine + NAD+ + H2O <=> L-Lysine + 2-Oxoglutarate + NADH + H+ (R00715, EC 1.5.1.7). Catalysed by saccharopine dehydrogenase (NAD+, L-lysine forming): HG536_0G00200.
- N6-(L-1,3-Dicarboxypropyl)-L-lysine <=> L-2-Aminoadipate 6-semialdehyde. N6-(L-1,3-Dicarboxypropyl)-L-lysine + NADP+ + H2O <=> L-Glutamate + L-2-Aminoadipate 6-semialdehyde + NADPH + H+ (R02315, EC 1.5.1.10). Catalysed by saccharopine dehydrogenase (NADP+, L-glutamate forming): HG536_0A09500.
- Protein lysine => Protein N6-methyl-L-lysine. Protein lysine + S-Adenosyl-L-methionine <=> Protein N6-methyl-L-lysine + S-Adenosyl-L-homocysteine (R03875, EC 2.1.1.354, 2.1.1.359, 2.1.1.360, 2.1.1.59). Catalysed by [histone H3]-lysine4 N-trimethyltransferase SETD1: HG536_0D03100; [histone H3]-lysine79 N-trimethyltransferase: HG536_0A05750; [cytochrome c]-lysine N-methyltransferase: HG536_0E00850; [histone H3]-lysine36 N-trimethyltransferase: HG536_0A02070.
- Protein N6-methyl-L-lysine => Protein N6,N6-dimethyl-L-lysine. S-Adenosyl-L-methionine + Protein N6-methyl-L-lysine <=> S-Adenosyl-L-homocysteine + Protein N6,N6-dimethyl-L-lysine (R04866, EC 2.1.1.354, 2.1.1.359, 2.1.1.360, 2.1.1.59). Catalysed by [histone H3]-lysine4 N-trimethyltransferase SETD1: HG536_0D03100; [histone H3]-lysine79 N-trimethyltransferase: HG536_0A05750; [cytochrome c]-lysine N-methyltransferase: HG536_0E00850; [histone H3]-lysine36 N-trimethyltransferase: HG536_0A02070.
- Protein N6,N6-dimethyl-L-lysine => Protein N6,N6,N6-trimethyl-L-lysine. S-Adenosyl-L-methionine + Protein N6,N6-dimethyl-L-lysine <=> S-Adenosyl-L-homocysteine + Protein N6,N6,N6-trimethyl-L-lysine (R04867, EC 2.1.1.354, 2.1.1.359, 2.1.1.360, 2.1.1.59). Catalysed by [histone H3]-lysine4 N-trimethyltransferase SETD1: HG536_0D03100; [histone H3]-lysine79 N-trimethyltransferase: HG536_0A05750; [cytochrome c]-lysine N-methyltransferase: HG536_0E00850; [histone H3]-lysine36 N-trimethyltransferase: HG536_0A02070.
- 4-Trimethylammoniobutanal => 4-Trimethylammoniobutanoate. 4-Trimethylammoniobutanal + NAD+ + H2O <=> 4-Trimethylammoniobutanoate + NADH + H+ (R03283, EC 1.2.1.3). Catalysed by aldehyde dehydrogenase (NAD+): HG536_0A02670, HG536_0A03700, HG536_0C05100, HG536_0D01220, HG536_0F04670.
